EMBL GEMs Nitrosomonas halophila Nm1: Arginine and proline metabolism
Organism: Nitrosomonas halophila Nm1
22 reactions and 19 genes.
The model file names no subsystems; reactions are grouped by the subsystem or pathway that their identifiers have in BiGG, VMH, KEGG or MetaCyc, so a group may be only a fragment of its pathway.

1. Acetylornithine deacetylase (ACODA), EC 3.5.1.16
   N2-Acetyl-L-ornithine + H2O → Acetate + Ornithine  (cytosol)

2. Ornithine carbamoyltransferase (OCBT), EC 2.1.3.3
   Carbamoyl phosphate + Ornithine ⇌ L-Citrulline + H+ + Phosphate  (cytosol)
   Genes: WP_090411470.1

3. Argininosuccinate synthase (ARGSS), EC 6.3.4.5
   L-Aspartate + ATP + L-Citrulline → AMP + N(omega)-(L-Arginino)succinate + H+ + Diphosphate  (cytosol)
   Genes: WP_090411468.1

4. Argininosuccinate lyase (ARGSL), EC 4.3.2.1
   N(omega)-(L-Arginino)succinate ⇌ L-Arginine + Fumarate  (cytosol)
   Genes: WP_090414569.1

5. Ornithine cyclodeaminase (ORNCD), EC 4.3.1.12
   Ornithine → Ammonium + L-Proline  (cytosol)
   Genes: WP_090411795.1 or WP_090415916.1

6. Proline dehydrogenase (PROD2), EC 1.5.99.8
   FAD + L-Proline → 1-Pyrroline-5-carboxylate + FADH2 + H+  (cytosol)
   Genes: WP_090414270.1

7. 1-pyrroline-5-carboxylate dehydrogenase (P5CD), EC 1.5.1.12
   1-Pyrroline-5-carboxylate + 2 H2O + NAD+ → L-Glutamate + H+ + NADH  (cytosol)
   Genes: WP_090414270.1

8. N-acetylglutamate synthase (ACGS), EC 2.3.1.1
   Acetyl-CoA + L-Glutamate → N-Acetyl-L-glutamate + CoA + H+  (cytosol)
   Genes: WP_090412802.1 or WP_090413501.1

9. Acetylglutamate kinase (ACGK), EC 2.7.2.8
   N-Acetyl-L-glutamate + ATP → N-Acetyl-L-glutamyl 5-phosphate + ADP  (cytosol)
   Genes: WP_090413937.1

10. N-acetyl-g-glutamyl-phosphate reductase (AGPR), EC 1.2.1.38
   N-Acetyl-L-glutamate 5-semialdehyde + NADP+ + Phosphate ⇌ N-Acetyl-L-glutamyl 5-phosphate + H+ + NADPH  (cytosol)
   Genes: WP_090412670.1

11. Acetylornithine transaminase (ACOTA), EC 2.6.1.11
   N2-Acetyl-L-ornithine + 2-Oxoglutarate ⇌ N-Acetyl-L-glutamate 5-semialdehyde + L-Glutamate  (cytosol)
   Genes: WP_090411592.1

12. Glutamate 5-kinase (GLU5K), EC 2.7.2.11
   ATP + L-Glutamate → ADP + L-Glutamate 5-phosphate  (cytosol)
   Genes: WP_090412656.1

13. Glutamate-5-semialdehyde dehydrogenase (G5SD), EC 1.2.1.41
   L-Glutamate 5-phosphate + H+ + NADPH → L-Glutamate 5-semialdehyde + NADP+ + Phosphate  (cytosol)
   Genes: WP_090412230.1

14. L-glutamate 5-semialdehyde dehydratase (spontaneous) (G5SADs)
   L-Glutamate 5-semialdehyde → 1-Pyrroline-5-carboxylate + H+ + H2O  (cytosol)
   Genes: none (spontaneous)

15. Pyrroline-5-carboxylate reductase (P5CR), EC 1.5.1.2
   1-Pyrroline-5-carboxylate + 2 H+ + NADPH → NADP+ + L-Proline  (cytosol)
   Genes: WP_090411045.1

16. Ornithine Decarboxylase (ORNDC), EC 4.1.1.17
   H+ + Ornithine → CO2 + Putrescine  (cytosol)
   Genes: WP_090414314.1

17. Putrescine Transaminase (PTRCTA), EC 2.6.1.82
   2-Oxoglutarate + Putrescine → 4-Aminobutanal + L-Glutamate  (cytosol)
   Genes: WP_090412925.1

18. Aminobutyraldehyde dehydrogenase (ABUTD), EC 1.2.1.3
   4-Aminobutanal + H2O + NAD+ → 4-Aminobutanoate + 2 H+ + NADH  (cytosol)

19. 4-aminobutyrate transaminase (ABTA), EC 2.6.1.19
   4-Aminobutanoate + 2-Oxoglutarate → L-Glutamate + Succinic semialdehyde  (cytosol)
   Genes: WP_090411592.1

20. Ornithine transaminase (ORNTA), EC 2.6.1.13
   2-Oxoglutarate + Ornithine → L-Glutamate + L-Glutamate 5-semialdehyde  (cytosol)
   Genes: WP_090412925.1

21. Aminopeptidase (pro-gly) (AMPTASEPG)
   H2O + L-Prolinylglycine → Glycine + L-Proline  (cytosol)
   Genes: WP_090413753.1

22. Carbamoyl-phosphate synthase (glutamine-hydrolysing) (CBPS), EC 6.3.5.5
   2 ATP + L-Glutamine + H2O + Bicarbonate → 2 ADP + Carbamoyl phosphate + L-Glutamate + 2 H+ + Phosphate  (cytosol)
   Genes: WP_090413865.1 or WP_090413867.1 or (WP_090413865.1 and WP_090413867.1)